# Alanine, aspartate and glutamate metabolism - Gordonia amarae
KEGG pathway gam00250
Organism: Gordonia amarae (Prokaryotes > Bacteria > Actinomycetota > Gordonia)
Derived from the reference map by orthology, which does not show that the pathway is active here.
Only part of this genome's gene assignments is listed here.
Class: Metabolism > Amino acid metabolism

GABA (gamma-Aminobutyrate) shunt (module M00027, complete in this genome)
(1) L-Glutamate => 4-Aminobutanoate. L-Glutamate <=> 4-Aminobutanoate + CO2 (R00261, EC 4.1.1.15). Catalysed by glutamate decarboxylase: GII34_11905.
(2) 4-Aminobutanoate <=> Succinate semialdehyde. 4-Aminobutanoate + 2-Oxoglutarate <=> Succinate semialdehyde + L-Glutamate (R01648, EC 2.6.1.19). Catalysed by 4-aminobutyrate aminotransferase: GII34_11330; 4-aminobutyrate aminotransferase / (S)-3-amino-2-methylpropionate transaminase / 5-aminovalerate transaminase: gabT (GII34_03530).
(3) Succinate semialdehyde => Succinate. Succinate semialdehyde + NAD+ + H2O <=> Succinate + NADH + H+ (R00713, EC 1.2.1.16). Catalysed by succinate-semialdehyde dehydrogenase / glutarate-semialdehyde dehydrogenase: GII34_03535, GII34_11340, GII34_22930. Alternatively: Succinate semialdehyde + NADP+ + H2O <=> Succinate + NADPH + H+ (R00714, EC 1.2.1.16, 1.2.1.79). Catalysed by succinate-semialdehyde dehydrogenase / glutarate-semialdehyde dehydrogenase: GII34_03535, GII34_11340, GII34_22930.

Further reactions
  L-Glutamate <=> Ammonia + 2-Oxoglutarate. L-Glutamate + NAD+ + H2O <=> 2-Oxoglutarate + Ammonia + NADH + H+ (R00243, EC 1.4.1.2). Catalysed by glutamate dehydrogenase: GII34_09260.
  L-Glutamate <=> Ammonia + 2-Oxoglutarate. L-Glutamate + NADP+ + H2O <=> 2-Oxoglutarate + Ammonia + NADPH + H+ (R00248, EC 1.4.1.13, 1.4.1.4). Catalysed by glutamate dehydrogenase (NADP+): GII34_23100; glutamate synthase (NADPH) large chain: GII34_08565, gltB (GII34_13950), gltB (GII34_22960); glutamate synthase (NADPH) small chain: gltD (GII34_13945), gltD (GII34_22955).
  L-Glutamine + 2-Oxoglutarate => L-Glutamate. 2 L-Glutamate + NADP+ <=> L-Glutamine + 2-Oxoglutarate + NADPH + H+ (R00114, EC 1.4.1.13). Catalysed by glutamate synthase (NADPH) large chain: GII34_08565, gltB; glutamate synthase (NADPH) small chain: gltD.
  L-Glutamate => L-Glutamine. ATP + L-Glutamate + Ammonia <=> ADP + Orthophosphate + L-Glutamine (R00253, EC 6.3.1.2). Catalysed by glutamine synthetase: glnT (GII34_01325), GII34_06055, glnA (GII34_14650), glnA (GII34_14675).
  L-Glutamine => Ammonia + L-Glutamate. L-Glutamine + H2O <=> L-Glutamate + Ammonia (R00256, EC 3.5.1.2, 6.3.5.5). Catalysed by glutaminase: glsA (GII34_08740); carbamoyl-phosphate synthase large subunit: carB (GII34_12585); carbamoyl-phosphate synthase small subunit: carA (GII34_12590); phosphoribosylformylglycinamidine synthase subunit PurQ / glutaminase: purQ (GII34_03250).
  L-Glutamine => Carbamoyl phosphate. 2 ATP + L-Glutamine + HCO3- + H2O <=> 2 ADP + Orthophosphate + L-Glutamate + Carbamoyl phosphate (R00575, EC 6.3.5.5). Catalysed by carbamoyl-phosphate synthase large subunit: carB; carbamoyl-phosphate synthase small subunit: carA.
  L-Glutamine => D-Glucosamine 6-phosphate. L-Glutamine + D-Fructose 6-phosphate <=> L-Glutamate + D-Glucosamine 6-phosphate (R00768, EC 2.6.1.16). Catalysed by glutamine---fructose-6-phosphate transaminase (isomerizing): glmS (GII34_07365).
  L-Glutamine => 5-Phosphoribosylamine. 5-Phosphoribosylamine + Diphosphate + L-Glutamate <=> L-Glutamine + 5-Phospho-alpha-D-ribose 1-diphosphate + H2O (R01072, EC 2.4.2.14). Catalysed by amidophosphoribosyltransferase: GII34_05300.
  (S)-1-Pyrroline-5-carboxylate <=> L-Glutamate. (S)-1-Pyrroline-5-carboxylate + NAD+ + 2 H2O <=> L-Glutamate + NADH + H+ (R00707, EC 1.2.1.88). Catalysed by RHH-type transcriptional regulator, proline utilization regulon repressor / proline dehydrogenase / delta 1-pyrroline-5-carboxylate dehydrogenase: GII34_21765.
  (S)-1-Pyrroline-5-carboxylate <=> L-Glutamate. (S)-1-Pyrroline-5-carboxylate + NADP+ + 2 H2O <=> L-Glutamate + NADPH + H+ (R00708, EC 1.2.1.88). Catalysed by RHH-type transcriptional regulator, proline utilization regulon repressor / proline dehydrogenase / delta 1-pyrroline-5-carboxylate dehydrogenase: GII34_21765.
  L-Alanine <=> Pyruvate. L-Alanine + 2-Oxoglutarate <=> Pyruvate + L-Glutamate (R00258, EC 2.6.1.2). Catalysed by alanine-synthesizing transaminase: GII34_16760, GII34_20320.
  L-Aspartate => Oxaloacetate. L-Aspartate + H2O + Oxygen <=> Oxaloacetate + Ammonia + Hydrogen peroxide (R00357, EC 1.4.3.16). Catalysed by L-aspartate oxidase: nadB (GII34_01505).
  L-Asparagine => L-Aspartate. L-Asparagine + H2O <=> L-Aspartate + Ammonia (R00485, EC 3.5.1.1). Catalysed by L-asparaginase: GII34_14225.
  L-Aspartate <=> L-Asparagine. ATP + L-Aspartate + L-Glutamine + H2O <=> AMP + Diphosphate + L-Asparagine + L-Glutamate (R00578, EC 6.3.5.4). Catalysed by asparagine synthase (glutamine-hydrolysing): asnB (GII34_14545).
  L-Aspartate => N6-(1,2-Dicarboxyethyl)-AMP. GTP + IMP + L-Aspartate <=> GDP + Orthophosphate + N6-(1,2-Dicarboxyethyl)-AMP (R01135, EC 6.3.4.4). Catalysed by adenylosuccinate synthase: GII34_16710, GII34_19175.
  N6-(1,2-Dicarboxyethyl)-AMP => Fumarate. N6-(1,2-Dicarboxyethyl)-AMP <=> Fumarate + AMP (R01083, EC 4.3.2.2). Catalysed by adenylosuccinate lyase: GII34_03200.
  L-Aspartate => N-Carbamoyl-L-aspartate. Carbamoyl phosphate + L-Aspartate <=> Orthophosphate + N-Carbamoyl-L-aspartate (R01397, EC 2.1.3.2). Catalysed by aspartate carbamoyltransferase catalytic subunit: GII34_12605.
  L-Aspartate => N-(L-Arginino)succinate. ATP + L-Citrulline + L-Aspartate <=> AMP + Diphosphate + N-(L-Arginino)succinate (R01954, EC 6.3.4.5). Catalysed by argininosuccinate synthase: GII34_13470.
  N-(L-Arginino)succinate => Fumarate. N-(L-Arginino)succinate <=> Fumarate + L-Arginine (R01086, EC 4.3.2.1). Catalysed by argininosuccinate lyase: argH (GII34_13465).

Modules complete in this genome
  GABA (gamma-Aminobutyrate) shunt (M00027)
